A KEGG organism pathway
Organism: Emticicia oligotrophica (Prokaryotes > Bacteria > Bacteroidota > Emticicia)
Derived from the reference map by orthology, which does not show that the pathway is active here.
Only part of this genome's gene assignments is listed here.

## Reactions
* di-trans,poly-cis-Undecaprenyl diphosphate => di-trans,poly-cis-Undecaprenyl phosphate. di-trans,poly-cis-Undecaprenyl diphosphate + H2O <=> di-trans,poly-cis-Undecaprenyl phosphate + Orthophosphate (R05627, EC 3.6.1.27). Catalysed by undecaprenyl-diphosphatase: Emtol_3963; undecaprenyl-diphosphatase: Emtol_4050.
* UDP-N-acetyl-D-glucosamine + di-trans,poly-cis-Undecaprenyl phosphate => N-Acetyl-alpha-D-glucosaminyl-diphospho-ditrans,octacis-undecaprenol. UDP-N-acetyl-D-glucosamine + di-trans,poly-cis-Undecaprenyl phosphate <=> N-Acetyl-alpha-D-glucosaminyl-diphospho-ditrans,octacis-undecaprenol + UMP (R12859, EC 2.7.8.33). Catalysed by UDP-GlcNAc:undecaprenyl-phosphate/decaprenyl-phosphate GlcNAc-1-phosphate transferase: Emtol_3873.

The pathway described above: Teichoic acid biosynthesis - Emticicia oligotrophica
KEGG pathway eol00552
Class: Metabolism > Glycan biosynthesis and metabolism

Teichoic acids (TAs) are a class of cell surface glycopolymers found in the cell wall of Gram-positive bacteria. They are anionic polymers consisting of glycerol phosphate (GroP) or ribitol phosphate (RboP) repeat units linked by phosphodiester bonds. There are two types of teichoic acids: wall teichoic acid (WTA), which is attached to peptidoglycan by a disaccharide linkage unit, and lipoteichoic acid (LTA), which is attached to the plasma membrane by the Glc-DAG anchor. The repat units of both WTA and LTA may further be modified by glycosyl residues and/or D-alanine esters, generating structural variations.
